Organism: Synergistes jonesii. Proteins placed by automatic annotation (unreviewed entries).

Sub-pathway: XMP from IMP
Step 1 of 1: IMP dehydrogenase (EC 1.1.1.205). Genes: guaB (EH55_10740, A0A073INH6)
  IMP + NAD(+) + H2O = XMP + NADH + H(+) [RHEA:11708]

Pathway: XMP biosynthesis via de novo pathway (purine metabolism) in Synergistes jonesii.
